Cyanoamino acid metabolism in Pseudoflavonifractor sp. An184 (metagenomic species pangenome msp_0545)
Subsystem of Gut microbiome atlas model msp_0545, a genome-scale metabolic model of Pseudoflavonifractor sp. An184 (metagenomic species pangenome msp_0545). It holds 7 reactions.
The model file names no subsystems; reactions are grouped by the subsystem or pathway that their identifiers have in BiGG, VMH, KEGG or MetaCyc, so a group may be only a fragment of its pathway.

1. gamma-Amino-gamma-cyanobutanoate aminohydrolase (rxn01377), EC 3.5.5.1
   NH3 + L-Glutamate => 2 H2O + H+ + 4-Amino-4-cyanobutanoic acid  (cytosol)

2. amygdalin beta-glucosidase (rxn02139), EC 3.2.1.117
   H2O + (R)-Amygdalin => D-Glucose + (R)-Prunasin  (cytosol)

3. (R)-Prunasin beta-D-glucohydrolase (rxn01860), EC 3.2.1.118
   H2O + (R)-Prunasin => D-Glucose + Mandelonitrile  (cytosol)

4. alpha-Aminopropiononitrile aminohydrolase (rxn02525), EC 3.5.5.1
   NH3 + Alanine => 2 H2O + H+ + alpha-Aminopropiononitrile  (cytosol)

5. (5-Glutamyl)-peptide:amino-acid 5-glutamyltransferase (rxn02791), EC 2.3.2.2
   L-Glutamate + L-3-Cyanoalanine <=> H2O + gamma-Glutamyl-beta-cyanoalanine  (cytosol)

6. nitrilase (rxn09519), EC 3.5.5.1
   NH3 + L-Alanine => 2 H2O + H+ + alpha-Aminopropiononitrile  (cytosol)

7. gamma-Glutamyl-beta-aminopropiononitrile amidohydrolase (rxn14123), EC 2.3.2.2
   L-Glutamate + 3-Aminopropiononitrile <=> H2O + gamma-Glutamyl-3-aminopropiononitrile  (cytosol)